RNA biosynthesis > transcriptional regulation > AHL transcription factor superfamily > clade-B transcription factor (AHL)
Arabidopsis thaliana, MapMan bin assignment (PLAZA 5.0)

Identifier: 15.5.8.2
Parent bin: RNA biosynthesis > transcriptional regulation > AHL transcription factor superfamily

Genes assigned to this bin (15):
- AHL1 (AT-hook motif nuclear-localized protein 1)
- AT1G63470 (AT hook motif DNA-binding family protein)
- AT1G63480 (AT hook motif DNA-binding family protein)
- AT2G33620 (AT hook motif DNA-binding family protein)
- AT2G36560 (AT hook motif DNA-binding family protein)
- AT2G45850 (AT hook motif DNA-binding family protein)
- AT3G04590 (AT hook motif DNA-binding family protein)
- AT3G61310 (AT hook motif DNA-binding family protein)
- AT4G00200 (AT hook motif DNA-binding family protein)
- AT4G17950 (AT hook motif DNA-binding family protein)
- AT4G22770 (AT hook motif DNA-binding family protein)
- AT4G25320 (AT hook motif DNA-binding family protein)
- AT5G46640 (AT hook motif DNA-binding family protein)
- AT5G51590 (AT hook motif DNA-binding family protein)
- AT5G62260 (AT hook motif DNA-binding family protein)
